External stimuli response > light > UV-A/blue light > phototropin-mediated photoperception > phototropin photoreceptor
Magnolia biondii, MapMan bin assignment (PLAZA 5.0)

Identifier: 26.1.2.2.1
Parent bin: External stimuli response > light > UV-A/blue light > phototropin-mediated photoperception

Genes assigned to this bin (2):
- MBI04_g23903_MAGBIO
- MBI14_g14548_MAGBIO
